A KEGG organism pathway
Organism: Fragaria vesca (woodland strawberry) (Eukaryotes > Plants > Eudicots > Rose family)
The steps and any description are KEGG's general ones. This genome's genes are matched to them by orthology.

Interactions and regulation (reference wiring, genes placed by orthology)
- 101314160 [PEX1] is linked to 101312886 [PEX6] (relation type not given).
- 101296467 [PEX7] is linked to 101312133 [PEX5] (relation type not given).
- 101312133 [PEX5] is linked to 101301106 [PEX14] (relation type not given).
- 101314565 [PEX13] is linked to 101301106 [PEX14] (relation type not given).

Genes
- 101300759: peroxisome biogenesis protein 16 [K13335]
- 101313513: peroxisome biogenesis protein 3-2 [K13336]
- 101304096: peroxisome biogenesis protein 19-2-like [K13337]
- 101314160: peroxisome biogenesis protein 1 [K13338; EC 3.6.4.-]
- 101312886: peroxisome biogenesis protein 6 [K13339; EC 3.6.4.-]
- 101296467: peroxisome biogenesis protein 7 [K13341]
- 101312133: peroxisome biogenesis protein 5 [K13342]
- 101301106: peroxisomal membrane protein PEX14 [K13343]
- 101314565: peroxisomal membrane protein 13 [K13344]
- 101295431: peroxisome biogenesis protein 12 [K13345]
- 101302470: peroxisome biogenesis factor 10 [K13346; EC 2.3.2.27]
- 101312552: peroxisome biogenesis protein 2 [K06664; EC 2.3.2.27, 2.3.2.36]
- 101306618: peroxisomal membrane protein PMP22 [K13347]
- 101298202: peroxisomal membrane protein PMP22-like [K13347]
- 101307133: protein sym-1 [K13347]
- 101310945: PXMP2/4 family protein 4-like [K13348]
- 101312405: protein Mpv17-like [K13348]
- 101306984: uncharacterized LOC101306984 [K13348]
- 101306080: PXMP2/4 family protein 2 [K13348]
- 101312075: protein SYM1 [K13348]
- 101314583: protein Mpv17 [K13348]
- 101301872: peroxisomal nicotinamide adenine dinucleotide carrier-like [K13354]
- 101294604: peroxisomal nicotinamide adenine dinucleotide carrier [K13354]
- 101306541: 2-hydroxyacyl-CoA lyase [K12261; EC 4.1.2.63]
- 101302927: phytanoyl-CoA dioxygenase [K00477; EC 1.14.11.18]
- 101302296: acyl-coenzyme A oxidase 2, peroxisomal [K00232; EC 1.3.3.6]
- 101295713: peroxisomal acyl-coenzyme A oxidase 1 [K00232; EC 1.3.3.6]
- 101307900: acyl-coenzyme A oxidase 4, peroxisomal [K00232; EC 1.3.3.6]
- 101303139: acyl-coenzyme A oxidase 3, peroxisomal-like [K00232; EC 1.3.3.6]
- 101301154: 3-ketoacyl-CoA thiolase 2, peroxisomal-like [K07513; EC 2.3.1.16]
- 101292296: 3-ketoacyl-CoA thiolase 2, peroxisomal [K07513; EC 2.3.1.16]
- 101293375: peroxisomal 2,4-dienoyl-CoA reductase-like [K13237; EC 1.3.1.124]
- 101306851: peroxisomal 2,4-dienoyl-CoA reductase-like [K13237; EC 1.3.1.124]
- 101295299: delta(3,5)-Delta(2,4)-dienoyl-CoA isomerase, mitochondrial [K12663; EC 5.3.3.21]
- 101290698: ABC transporter D family member 1 [K25819; EC 7.6.2.4]
- 101292749: long chain acyl-CoA synthetase 1-like [K01897; EC 6.2.1.3]
- 101296826: long chain acyl-CoA synthetase 2 [K01897; EC 6.2.1.3]
- 101309091: long chain acyl-CoA synthetase 1-like [K01897; EC 6.2.1.3]
- 101313605: long chain acyl-CoA synthetase 4-like [K01897; EC 6.2.1.3]
- 101298216: probable acyl-activating enzyme 16, chloroplastic [K01897; EC 6.2.1.3]
- 101304470: long chain acyl-CoA synthetase 6, peroxisomal-like [K01897; EC 6.2.1.3]
- 101305233: long chain acyl-CoA synthetase 9, chloroplastic [K01897; EC 6.2.1.3]
- 101312171: long chain acyl-CoA synthetase 8 [K01897; EC 6.2.1.3]
- 101299080: probable acyl-activating enzyme 16, chloroplastic [K01897; EC 6.2.1.3]
- 101294580: long chain acyl-CoA synthetase 6, peroxisomal [K01897; EC 6.2.1.3]
- 101304799: nudix hydrolase 19, chloroplastic [K03426; EC 3.6.1.22]
- 101302729: malonyl-CoA decarboxylase, mitochondrial [K01578; EC 4.1.1.9]
- 101314535: fatty acyl-CoA reductase 3-like [K13356; EC 1.2.1.84]
- 101300429: probable fatty acyl-CoA reductase 5 [K13356; EC 1.2.1.84]
- 101314821: fatty acyl-CoA reductase 1-like [K13356; EC 1.2.1.84]
- 101315116: fatty acyl-CoA reductase 3-like [K13356; EC 1.2.1.84]
- 101311020: fatty acyl-CoA reductase 2 [K13356; EC 1.2.1.84]
- 101301786: fatty acyl-CoA reductase 3-like [K13356; EC 1.2.1.84]
- 101292265: fatty acyl-CoA reductase 3-like [K13356; EC 1.2.1.84]
- 101299493: mevalonate kinase [K00869; EC 2.7.1.36]
- 101308151: serine--glyoxylate aminotransferase [K00830; EC 2.6.1.44, 2.6.1.45, 2.6.1.51]
- 101294402: cytosolic isocitrate dehydrogenase [NADP]-like [K00031; EC 1.1.1.42]
- 101303399: isocitrate dehydrogenase [NADP]-like [K00031; EC 1.1.1.42]
- 101296705: isocitrate dehydrogenase [NADP] [K00031; EC 1.1.1.42]
- 101295968: isocitrate dehydrogenase [NADP] [K00031; EC 1.1.1.42]
- 101308926: probable sarcosine oxidase [K00306; EC 1.5.3.1, 1.5.3.7]
- 101302590: hydroxymethylglutaryl-CoA lyase, mitochondrial-like [K01640; EC 4.1.3.4]
- 101308719: hydroxymethylglutaryl-CoA lyase, mitochondrial-like [K01640; EC 4.1.3.4]
- 105351650: hydroxymethylglutaryl-CoA lyase, mitochondrial-like [K01640; EC 4.1.3.4]
- 101292384: peroxisomal (S)-2-hydroxy-acid oxidase [K11517; EC 1.1.3.15]
- 101295602: peroxisomal (S)-2-hydroxy-acid oxidase GLO1 [K11517; EC 1.1.3.15]
- 101307515: peroxisomal (S)-2-hydroxy-acid oxidase GLO4-like [K11517; EC 1.1.3.15]
- 101306940: peroxisomal (S)-2-hydroxy-acid oxidase GLO4-like [K11517; EC 1.1.3.15]
- 101307228: peroxisomal (S)-2-hydroxy-acid oxidase GLO4-like [K11517; EC 1.1.3.15]
- 101298322: catalase isozyme 1 [K03781; EC 1.11.1.6]
- 101312093: superoxide dismutase [Cu-Zn] 4AP [K04565; EC 1.15.1.1]
- 101307336: superoxide dismutase [Cu-Zn] [K04565; EC 1.15.1.1]
- 101294587: superoxide dismutase [Cu-Zn], chloroplastic [K04565; EC 1.15.1.1]
- 101302593: superoxide dismutase [Mn], mitochondrial [K04564; EC 1.15.1.1]
- 101314223: superoxide dismutase [Fe], chloroplastic [K04564; EC 1.15.1.1]
- 101311956: superoxide dismutase [Fe] 3, chloroplastic [K04564; EC 1.15.1.1]
- 101298861: xanthine dehydrogenase 1-like [K00106; EC 1.17.1.4, 1.17.3.2]
- 101309329: tropinone reductase-like 3 [K11147; EC 1.1.-.-]

The pathway described above: Peroxisome - Fragaria vesca (woodland strawberry)
KEGG pathway fve04146
Class: Cellular Processes > Transport and catabolism
